Sulfur metabolism - Candidatus Rhabdochlamydia porcellionis
KEGG pathway rpor00920
Organism: Candidatus Rhabdochlamydia porcellionis (Prokaryotes > Bacteria > Chlamydiota > Rhabdochlamydia)
Derived from the reference map by orthology, which does not show that the pathway is active here.
Only part of this genome's gene assignments is listed here.
Class: Metabolism > Energy metabolism

Reactions:
- Sulfite <=> Hydrogen sulfide. Hydrogen sulfide + 3 NADP+ + 3 H2O <=> Sulfite + 3 NADPH + 3 H+ (R00858, EC 1.8.1.2). Catalysed by sulfite reductase (NADPH) flavoprotein alpha-component: RHAB15C_0000139.
